Protein ubiquitination in Cisticola juncidis

Class: Protein modification. Proteins placed by automatic annotation (unreviewed entries).

Member: non-specific serine/threonine protein kinase (EC 2.7.11.1). Genes: Dcaf1 (CISJUN_R11948, A0A7L1QGC1)
  L-seryl-[protein] + ATP = O-phospho-L-seryl-[protein] + ADP + H(+) [RHEA:17989]
  L-threonyl-[protein] + ATP = O-phospho-L-threonyl-[protein] + ADP + H(+) [RHEA:46608]
Member: small monomeric GTPase (EC 3.6.5.2). Genes: Rab40c (CISJUN_R06843, A0A7L1QGQ9)
  GTP + H2O = GDP + phosphate + H(+) [RHEA:19669]
Other members. Genes: Mycbp2 (CISJUN_R13842, A0A7L1Q5H6), Klhl36 (CISJUN_R12226, A0A7L1Q7X9), Socs5 (CISJUN_R03245, A0A7L1Q952), Siah3 (CISJUN_R08890, A0A7L1Q9E1), Rnf166 (CISJUN_R06766, A0A7L1QAU7), Ubr2 (CISJUN_R09748, A0A7L1QAW8), Fbxo25 (CISJUN_R05074, A0A7L1QBE2), Uba6 (CISJUN_R01636, A0A7L1QBL0), Mkrn1_0 (CISJUN_R06017, A0A7L1QBN4), Spsb1 (CISJUN_R05091, A0A7L1QBU9), Dtx2 (CISJUN_R10938, A0A7L1QBX5), Asb2 (CISJUN_R10947, A0A7L1QCH9), Prkn (CISJUN_R02055, A0A7L1QEB9), Klhl22 (CISJUN_R13137, A0A7L1QEK8), Cish (CISJUN_R11947, A0A7L1QEL5), Rad18 (CISJUN_R10976, A0A7L1QER1), Ubr1 (CISJUN_R08724, A0A7L1QFE2), Crbn (CISJUN_R12741, A0A7L1QFX9), Siah1 (CISJUN_R00728, A0A7L1QG00), Nedd4 (CISJUN_R08429, A0A7L1QH76), Tulp4 (CISJUN_R01930, A0A7L1QHB7), Cul4a (CISJUN_R02010, A0A7L1QHH1), Asb14 (CISJUN_R00680, A0A7L1QHP6), Fbxo31 (CISJUN_R02484, A0A7L1QIX3), Cul4b (CISJUN_R07486, A0A7L1QIY1), Socs4 (CISJUN_R07779, A0A7L1QIZ0), Wsb1 (CISJUN_R01784, A0A7L1QJ58), Rnf152 (CISJUN_R13883, A0A7L1QK24), Asb10 (CISJUN_R05462, A0A7L1QKB4), Dtx3l_0 (CISJUN_R12121, A0A7L1QL45), Hecw1 (CISJUN_R14051, A0A7L1QMQ1), Dcaf13 (CISJUN_R07911, A0A7L1QMT8), Asb3 (CISJUN_R02065, A0A7L1QNB3), Asb4 (CISJUN_R11957, A0A7L1QNS4), Ifi35_1 (CISJUN_R15280, A0A7L1QNX2), Ddb1 (CISJUN_R02175, A0A7L1QP05), Znrf3 (CISJUN_R09426, A0A7L1QPF7), Asb11 (CISJUN_R02210, A0A7L1QPH4), Prpf19 (CISJUN_R02173, A0A7L1QPU1), Asb6 (CISJUN_R12977, A0A7L1QQ81), Hectd1 (CISJUN_R02353, A0A7L1QQ92), Rnf182_0 (CISJUN_R05203, A0A7L1QQW1), Asb9 (CISJUN_R02204, A0A7L1QRI1), Rnf185 (CISJUN_R12167, A0A7L1QRN4), Socs3 (CISJUN_R00215, A0A7L1QSL8), Mib1 (CISJUN_R04456, A0A7L1QU72), Socs1_0 (CISJUN_R03305, A0A7L1QVC3), Uhrf1 (CISJUN_R02468, A0A7L1QVN1), Ubac1 (CISJUN_R00835, A0A7L1QWB6), Ube4a (CISJUN_R02953, A0A7L1QX74), Smurf1 (CISJUN_R11660, A0A7L1QX77), Siah2 (CISJUN_R07340, A0A7L1QXH2), Wsb2 (CISJUN_R02771, A0A7L1QYB5), Rnf146 (CISJUN_R10503, A0A7L1QYE1), Rnf114 (CISJUN_R05118, A0A7L1QYS9), Cul1 (CISJUN_R09880, A0A7L1QYW0), Rnf2 (CISJUN_R10667, A0A7L1R059), Traf6 (CISJUN_R13854, A0A7L1R0W8), Fbxo5 (CISJUN_R12390, A0A7L1R0Y3), Cbll1 (CISJUN_R00634, A0A7L1R183), Fbxo45 (CISJUN_R07168, A0A7L1R1Y1), Cul3 (CISJUN_R01555, A0A7L1R2C3), Asb7 (CISJUN_R08222, A0A7L1R2I8), Fbxo43 (CISJUN_R06153, A0A7L1R2Z4), Fbxo32 (CISJUN_R01834, A0A7L1R398), Klhl15 (CISJUN_R06040, A0A7L1R3F5), Klhl3 (CISJUN_R11627, A0A7L1R3H2), Asb18 (CISJUN_R12860, A0A7L1R3I0), Rnf138 (CISJUN_R05517, A0A7L1R3K9), Rnf43 (CISJUN_R11769, A0A7L1R3S9), Mylip (CISJUN_R04955, A0A7L1R3W9), Klhl25 (CISJUN_R13308, A0A7L1R3X7), Kctd21 (CISJUN_R03501, A0A7L1R418), Spsb3 (CISJUN_R03653, A0A7L1R498), Sh3rf1 (CISJUN_R10919, A0A7L1R4I7), Trip12 (CISJUN_R01553, A0A7L1R4M0), Anapc16 (CISJUN_R11068, A0A7L1R4T2), Asb1 (CISJUN_R01410, A0A7L1R523), Rnf182_1 (CISJUN_R00437, A0A7L1R590), Neurl2 (CISJUN_R00073, A0A7L1R5A8), Ltn1_0 (CISJUN_R06623, A0A7L1R5M0), Nedd4l (CISJUN_R01288, A0A7L1R5R9), Ltn1_1 (CISJUN_R06624, A0A7L1R6H9), Tiparp (CISJUN_R03663, A0A7L1R6Z1), March11 (CISJUN_R11174, A0A7L1R761), Socs6 (CISJUN_R12783, A0A7L1R7E1), March4 (CISJUN_R07123, A0A7L1R7M4), Dtx3l_1 (CISJUN_R04590, A0A7L1R870), Uhrf2 (CISJUN_R06748, A0A7L1R8B9), Asb5 (CISJUN_R03946, A0A7L1R8L1), Spsb4 (CISJUN_R01562, A0A7L1R8U9), Rnf20 (CISJUN_R11557, A0A7L1R9R6)
